Fatty acid metabolism in Egretta garzetta

Class: Lipid metabolism. Proteins placed by automatic annotation (unreviewed entries).

Member. Genes: Z169_03063 (A0A091IZP7)
  butanoyl-CoA + H2O = butanoate + CoA + H(+) [RHEA:40111]
Other members. Genes: Z169_03724 (A0A091JNC4)
